Organism: Lentzea flaviverrucosa. Proteins placed by automatic annotation (unreviewed entries).

Other members. Genes: SAMN05216195_10140 (A0A1H8ZY23), SAMN05216195_12130 (A0A1H9XWQ2)

Pathway: phytoene biosynthesis (carotenoid biosynthesis) in Lentzea flaviverrucosa.
